Xyloglucan biosynthesis in Malus domestica

Organism: Malus domestica. PlantSEED functional roles with their genes and reactions; genes were assigned by protein similarity to curated Arabidopsis enzymes.

Galactoside 2-alpha-L-fucosyltransferase (EC 2.4.1.69)
  genes: MDP0000529420, MDP0000668674, MDP0000230681, MDP0000204702, MDP0000176324
  GUANOSINE_DIPHOSPHATE_FUCOSE + Xyloglucans-Galactose-23 <=> GDP + H+ + XLFG-Xyloglucans

Class: Cell wall

MetaCyc pathways covered: xyloglucan biosynthesis